Leukotriene B4 biosynthesis in Laticauda laticaudata

Class: Lipid metabolism. Proteins placed by automatic annotation (unreviewed entries).

Member: leukotriene-A4 hydrolase (EC 3.3.2.6). Genes: LTA4H (A0A8C5SA35)
  leukotriene A4 + H2O = leukotriene B4 [RHEA:22324]
